oxygenic photosynthesis

Organism: Amaranthus hypochondriacus
Source: AhypochondriacusCyc enzyme list, placed on PMN pathways by enzyme name (computationally predicted pathway/genome database)

Reaction steps:
[photosynthesis light reactions]
1. hν [cytosol] + 2 plastoquinone + 4 H+ [out] + 2 H2O [in] => 2 plastoquinol + 4 H+ [in] + dioxygen [in] (EC 1.10.3.9; PSII-RXN)
   enzyme: photosystem II, encoded by AH003333, AH000915, AH014794, AH022682, AH023553, AH015501, AH016062, AH015332, AH015431, AH004935, AH016925, AH016926, AH016898, AH011373, AH007406, AH006642, AH008147, AH020422, AH003327
2. a plastoquinol + 2 oxidized plastocyanin [in] + 2 H+ [out] => a plastoquinone + 4 H+ [in] + 2 reduced plastocyanin [in] (EC 7.1.1.6; PLASTOQUINOL--PLASTOCYANIN-REDUCTASE-RXN)
   enzyme: plastoquinol-plastocyanin reductase, encoded by AH001264, AH000440, AH015494, AH006054, AH003434
3. hν [cytosol] + a reduced plastocyanin [in] + an oxidized ferredoxin [iron-sulfur] cluster [out] => an oxidized plastocyanin [in] + a reduced ferredoxin [iron-sulfur] cluster [out] (EC 1.97.1.12; RXN-15479)
   enzyme: photosystem I, encoded by AH012703, AH013305, AH013909, AH002249, AH000822, AH015608, AH015416, AH003330
4. NADP+ [out] + H+ [out] + 2 reduced ferredoxin [iron-sulfur] cluster [out] <=> 2 oxidized ferredoxin [iron-sulfur] cluster [out] + NADPH [out] (EC 1.18.1.2; 1.18.1.2-RXN)
   enzyme: ferredoxin-NADP+ reductase, encoded by AH003346, AH009296
[Calvin-Benson-Bassham cycle]
5. glycerone phosphate + D-glyceraldehyde 3-phosphate <=> β-D-fructofuranose 1,6-bisphosphate (EC 4.1.2.13; F16ALDOLASE-RXN)
   enzyme: fructose-bisphosphate aldolase, encoded by AH001745, AH012657, AH012639, AH000587, AH021843, AH005824
   follows step 13
6. β-D-fructofuranose 1,6-bisphosphate + H2O => β-D-fructofuranose 6-phosphate + phosphate (EC 3.1.3.11; F16BDEPHOS-RXN; location: periplasm (sensu Gram-negative Bacteria), cytosol)
   enzyme: fructose-1,6-bisphosphatase, encoded by AH013716, AH000714, AH008510, AH007518
7. β-D-fructofuranose 6-phosphate + D-glyceraldehyde 3-phosphate <=> D-erythrose 4-phosphate + D-xylulose 5-phosphate (EC 2.2.1.1; 2TRANSKETO-RXN)
   enzyme: transketolase, encoded by AH009115, AH019472
8. D-xylulose 5-phosphate <=> D-ribulose 5-phosphate (EC 5.1.3.1; RIBULP3EPIM-RXN)
   enzyme: ribulose-phosphate 3-epimerase, encoded by AH002844, AH019137, AH017562
   follows step 16
9. D-ribulose 5-phosphate + ATP => H+ + D-ribulose-1,5-bisphosphate + ADP (EC 2.7.1.19; PHOSPHORIBULOKINASE-RXN)
   enzyme: phosphoribulokinase, encoded by AH018474, AH011562
   follows step 17
10. D-ribulose-1,5-bisphosphate + CO2 + H2O => 2 3-phospho-D-glycerate + 2 H+ (EC 4.1.1.39; RIBULOSE-BISPHOSPHATE-CARBOXYLASE-RXN)
   enzyme: ribulose bisphosphate carboxylase, encoded by AH000800, AH002278, AH022884, AH022882, AH020647, AH015495, AH016540, AH016535, AH016538, AH015449, AH015456, AH006060, AH015453
11. 3-phospho-D-glycerate + ATP <=> 3-phospho-D-glyceroyl phosphate + ADP (EC 2.7.2.3; PHOSGLYPHOS-RXN)
   enzyme: phosphoglycerate kinase, encoded by AH022010, AH023386, AH023384, AH016004
12. 3-phospho-D-glyceroyl phosphate + NADPH + H+ => D-glyceraldehyde 3-phosphate + phosphate + NADP+ (EC 1.2.1.13; 1.2.1.13-RXN)
   enzyme: glyceraldehyde-3-phosphate dehydrogenase, encoded by AH004913, AH023390, AH023754, AH017175, AH007827, AH003005, AH004500
13. D-glyceraldehyde 3-phosphate <=> glycerone phosphate (EC 5.3.1.1; TRIOSEPISOMERIZATION-RXN)
   enzyme: triose-phosphate isomerase, encoded by AH000859, AH000860, AH022540, AH022955, AH016464
14. D-sedoheptulose 1,7-bisphosphate <=> glycerone phosphate + D-erythrose 4-phosphate (EC 4.1.2.13; SEDOBISALDOL-RXN)
   no enzyme is linked to this step in the database
15. H2O + D-sedoheptulose 1,7-bisphosphate => D-sedoheptulose 7-phosphate + phosphate (EC 3.1.3.37; SEDOHEPTULOSE-BISPHOSPHATASE-RXN)
   enzyme: sedoheptulose bisphosphatase, encoded by AH023046
16. D-sedoheptulose 7-phosphate + D-glyceraldehyde 3-phosphate <=> D-ribose 5-phosphate + D-xylulose 5-phosphate (EC 2.2.1.1; 1TRANSKETO-RXN)
   enzyme: transketolase, encoded by AH009115, AH019472
17. D-ribose 5-phosphate <=> D-ribulose 5-phosphate (EC 5.3.1.6; RIB5PISOM-RXN)
   enzyme: ribose-5-phosphate isomerase, encoded by AH010789, AH010427

Genes (83): AH003333, AH000915, AH014794, AH022682, AH023553, AH015501, AH016062, AH015332, AH015431, AH004935, AH016925, AH016926, AH016898, AH011373, AH007406, AH006642, AH008147, AH020422, AH003327, AH001264, AH000440, AH015494, AH006054, AH003434, AH012703, AH013305, AH013909, AH002249, AH000822, AH015608, AH015416, AH003330, AH003346, AH009296, AH001745, AH012657, AH012639, AH000587, AH021843, AH005824, AH013716, AH000714, AH008510, AH007518, AH009115, AH019472, AH002844, AH019137, AH017562, AH018474, AH011562, AH000800, AH002278, AH022884, AH022882, AH020647, AH015495, AH016540, AH016535, AH016538, AH015449, AH015456, AH006060, AH015453, AH022010, AH023386, AH023384, AH016004, AH004913, AH023390, AH023754, AH017175, AH007827, AH003005, AH004500, AH000859, AH000860, AH022540, AH022955, AH016464, AH023046, AH010789, AH010427

Identifier: PHOTOALL-PWY
Synonyms: C3 photosynthesis
Pathway class: Photosynthesis
Sub-pathways: Calvin-Benson-Bassham cycle; photosynthesis light reactions
Linked pathways: CO2 -> CO2 input
Expected taxonomic range: Glaucocystophyceae; Haptophyceae; Rhizaria; stramenopiles; Cryptophyta; Euglenozoa; Rhodophyta; Cyanobacteriota; Viridiplantae

Summary (from the reference record of this pathway):
Photosynthesis is a process in which energy from sunlight is harvested and used to fix CO2 into carbohydrates. Photosynthesis occurrs in bacteria, algae, phytoplankton and higher plants. During photosynthesis the solar energy is trapped by light-harvesting complexes, and used to split a donor molecule, generating high potential electrons that are channeled to NADP+, forming NADPH, which can be used to reduce CO2.

In oxygenic photosynthesis the donor molecule is water, resulting in the release of molecular dioxygen. Some bacteria perform anoxygenic photosynthesis, in which different donor molecules are used for production of high potential electrons. An example are phototrophic sufur bacteria, which use sulfide, releasing molecular sulfur as a by-product.

Photosynthesis is divided into two general subprocesses: the "light reactions" and the "dark reactions". The light reactions comprise the trapping of sunlight, the production of NADPH and ATP, and the release of molecular dioxygen (see photosynthesis light reactions).

The dark reactions, better known as the Calvin-Benson-Bassham cycle, comprise of the use of NADPH and ATP to fix CO2 and produce carbohydrates.
